DUMP biosynthesis in Kouleothrix aurantiaca

Class: Pyrimidine metabolism. Proteins placed by automatic annotation (unreviewed entries).

Sub-pathway: dUMP from dCTP (dUTP route)
Step 1 of 2: dCTP deaminase (EC 3.5.4.13). Genes: dcd (SE17_14835, A0A0P9F7M0)
  dCTP + H2O + H(+) = dUTP + NH4(+) [RHEA:22680]
